EMBL GEMs Actinocatenispora sera NRRL B 24477: genome-scale metabolic model of Actinocatenispora sera NRRL B 24477
Built automatically with CarveMe from the RefSeq genome (Machado et al. 2018, PMID 30192979).

The model has 1550 reactions, 1099 metabolites and 932 genes. Metabolites by compartment: cytosol 817, extracellular space 142, periplasm 140.
The model file names no subsystems; reactions are grouped by the subsystem or pathway that their identifiers have in BiGG, VMH, KEGG or MetaCyc, so a group may be only a fragment of its pathway.

Subsystems (reactions, genes):
- Exchange and demand reactions: 142, 0
- Cell Envelope Biosynthesis: 113, 49
- Cofactor and Prosthetic Group Biosynthesis: 112, 111
- Transport, Inner Membrane: 103, 68
- Nucleotide Salvage Pathway: 102, 72
- Glycerophospholipid metabolism: 96, 24
- Alternate Carbon Metabolism: 86, 94
- Transport: 83, 75
- Membrane Lipid Metabolism: 51, 24
- Transport, Outer Membrane Porin: 38, 0
- Arginine and proline metabolism: 35, 33
- Transport, extracellular: 33, 19
- Murein Recycling: 24, 12
- Purine and Pyrimidine Biosynthesis: 24, 24
- Inorganic Ion Transport and Metabolism: 24, 14
- Methionine Metabolism: 21, 16
- Reactions with no subsystem: 21, 12
- Tyrosine, Tryptophan, and Phenylalanine Metabolism: 21, 23
- Valine, leucine, and isoleucine metabolism: 20, 18
- Glycolysis / Gluconeogenesis: 19, 36
- Oxidative Phosphorylation: 19, 34
- Histidine metabolism: 16, 19
- Threonine and Lysine Metabolism: 13, 19
- Folate Metabolism: 11, 12
- Citric Acid Cycle: 10, 13
- Glycine and Serine Metabolism: 10, 19
- Pentose phosphate pathway: 10, 12
- Murein Biosynthesis: 10, 8
- Cysteine Metabolism: 9, 17
- Carbohydrates and related molecules: 9, 4
- Amino acids and related molecules: 9, 6
- Membrane Metabolism: 9, 2
- Pyruvate metabolism: 8, 9
- Nitrogen metabolism: 8, 7
- Vitamins and Cofactor Biosynthesis: 7, 6
- Alanine and Aspartate Metabolism: 7, 11
- Fatty Acid Metabolism: 7, 4
- Anaplerotic Reactions: 7, 7
- Transport, Outer Membrane: 6, 0
- Nucleotides and nucleic acids: 6, 1
- Aromatic Compounds Degradation, B Ketoadipate pathway: 6, 3
- Lysine metabolism: 6, 6
- Lipids: 5, 4
- Redox Metabolism: 5, 7
- Valine, leucine and isoleucine degradation: 5, 2
- Central Metabolism: 5, 10
- Glutamate metabolism: 5, 7
- TCA cycle: 4, 5
- Amino Acid Metabolism: 4, 6
- Methylglyoxal Metabolism: 4, 7
- 4 hydroxyphenylacetate catabolism: 4, 1
- Polyprenyl Metabolism: 4, 1
- Galactose metabolism: 4, 3
- Xylan Metabolism: 4, 3
- Glyoxylate and dicarboxylate metabolism: 4, 7
- Glycine, serine, alanine, and threonine metabolism: 4, 4
- Sulfur metabolism: 4, 2
- Lipopolysaccharide Biosynthesis / Recycling: 4, 0
- Fatty Acid Degradation: 3, 6
- Riboflavin metabolism: 3, 2
- Propanoate metabolism: 3, 5
- Nucleotide Metabolism: 3, 3
- Glycerolipid metabolism: 3, 5
- Other Amino Acid Metabolism: 3, 2
- Starch and sucrose metabolism: 3, 4
- Membrane bioenergetics: 3, 2
- Pyrimidine metabolism: 3, 2
- Fatty acid activation: 3, 3
- Fructose and mannose metabolism: 3, 4
- Phosphate and sulfur: 3, 1
- Glyoxylate Metabolism: 3, 2
- Glycolysis: 2, 2
- Aromatic Acid Breakdown: 2, 2
- Nucleotides: 2, 3
- Purine synthesis: 2, 1
- Butanoate metabolism: 2, 3
- Folate biosynthesis: 2, 0
- Energy Metabolism: 2, 2
- Glycine, serine and threonine metabolism: 2, 2
- Glucan Metabolism: 2, 3
- Laminarine Metabolism: 2, 3
- Mannitol Metabolism: 2, 1
- Sugar Metabolism: 2, 2
- NAD Metabolism: 2, 2
- Biomass and maintenance functions: 2, 4
- Gluconeogenesis: 2, 3
- Respiration: 2, 2
- Cofactor Metabolism: 2, 1
- Benzoate degradation: 1, 2
- Aminosugars metabolism: 1, 1
- Transport of unknown mechanism: 1, 0
- IMP Biosynthesis: 1, 3
- Ubiquinone Biosynthesis: 1, 1
- Starch metabolism: 1, 1
- ATP-driven transport: 1, 3
- Urea cycle/amino group metabolism: 1, 1
- Alternate Carbon and Nitrogen source, Amines and Polyamines Metabolism: 1, 1
- UTP/CTP de novo Synthesis: 1, 1
- Phenylacetyl-CoA pathway: 1, 4
- Fatty acid synthesis: 1, 0
- Methane metabolism: 1, 2
- Respiratory chain: 1, 2
- One carbon pool by folate: 1, 1
- Putative Transporters: 1, 0
- Glycogen Metabolism: 1, 1
- Calvin cycle/Pentose phosphate pathway: 1, 1
- Glutathione metabolism: 1, 1
- Tyrosine metabolism: 1, 2
- Channel-type facilitator: 1, 1
- Inositol phosphate metabolism: 1, 1
- 1 2 Propanediol Catabolism: 1, 1
- Inositol Metabolism: 1, 1
- Nicotinate and nicotinamide metabolism: 1, 1
- Purine metabolism: 1, 2
- Other: 1, 0
- Photorespiration/Glyoxylate Degredation: 1, 0
- Phenylalanine metabolism: 1, 5
- CoA Biosynthesis: 1, 1
- Vitamin B6 metabolism: 1, 1
- Pyridoxine Metabolism: 1, 1
- Secondary transporters: 1, 1
- Oxidoreduction of electron transfer metabolites: 1, 1
- Cofactor and Prosthetic Group Metabolism: 1, 4
- Nucleotide interconversion: 1, 0
- Tryptophan metabolism: 1, 5

Biomass reaction Biomass reaction: 0.000215957 10-Formyltetrahydrofolate + 0.497466 L-Alanine + 0.000215957 S-Adenosyl-L-methionine + 0.286451 L-Arginine + 0.233442 L-Asparagine + 0.233442 L-Aspartate + 52.4155 ATP + 0.00504062 Calcium + 0.00504062 Chloride + 0.000557809 Coenzyme A + 9.68419e-05 Co2+ + 0.129292 CTP + 0.000686609 Cu2+ + 0.0886878 L-Cysteine + 0.0253397 DATP + 0.0261638 DCTP + 0.0261638 DGTP + 0.0253397 DTTP + 0.000215957 Flavin adenine dinucleotide oxidized + 0.00650293 Fe2+ + 0.00756142 Fe3+ + 0.254849 L-Glutamine + 0.254849 L-Glutamate + 0.59329 Glycine + 0.208303 GTP + 47.0666 H2O + 0.0917461 L-Histidine + 0.281354 L-Isoleucine + 0.189029 Potassium + 0.436303 L-Leucine + 0.332324 L-Lysine + 0.148832 L-Methionine + 0.00840103 Magnesium + 0.000215957 5,10-Methylenetetrahydrofolate + 0.000669178 Mn2+ + 9.68419e-05 Menaquinol 8 + 0.00177318 Nicotinamide adenine dinucleotide + 0.000432883 Nicotinamide adenine dinucleotide phosphate + 0.179414 L-Phenylalanine + 0.214074 L-Proline + 0.000215957 Pyridoxal 5'-phosphate + 0.000215957 Riboflavin + 0.208977 L-Serine + 0.004201 Sulfate + 0.000215957 5,6,7,8-Tetrahydrofolate + 0.000215957 Thiamine diphosphate + 0.245675 L-Threonine + 0.0550478 L-Tryptophan + 0.133541 L-Tyrosine + 0.0968419 Undecaprenyl-diphospho-N-acetylmuramoyl-(N-acetylglucosamine)-L-ala-D-glu-meso-2,6-diaminopimeloyl-D-ala-D-ala + 0.139553 UTP + 0.409798 L-Valine + 0.000330231 Zinc => 52.2462 ADP + 52.2462 H+ + 52.242 Phosphate + 0.749462 Diphosphate